Pathway: Protein export - Frankliniella occidentalis (western flower thrips)
KEGG pathway foc03060
Organism: Frankliniella occidentalis (western flower thrips) (Eukaryotes > Animals > Insects > other Insecta)
Derived from the reference map by orthology, which does not show that the pathway is active here.
Class: Genetic Information Processing > Folding, sorting and degradation

Genes
113209997: ATPase ASNA1 homolog isoform X1 [K01551; EC 7.3.2.7, 7.3.-.-]
Srp14 (113203250): signal recognition particle subunit SRP14 [K03104]
Srp19 (113216043): signal recognition particle subunit SRP19 [K03105]
Srp54k (113207539): signal recognition particle subunit SRP54 [K03106; EC 3.6.5.4]
Srp68 (113205868): signal recognition particle subunit SRP68 [K03107]
Srp72 (113216659): signal recognition particle subunit SRP72 [K03108]
Srp9 (113210181): signal recognition particle subunit SRP9 [K03109]
OXA1L (113202933): YidC/Oxa1 family membrane protein insertase [K03217]
113204000: protein transport protein SEC61 subunit gamma and related proteins [K07342]
Sec61beta (113214423): protein transport protein SEC61 subunit beta [K09481]
113209971: uncharacterized protein LOC113209971 [K09490; EC 5.6.1.10]
113213408: chaperone protein DnaK-like [K09490; EC 5.6.1.10]
Hsc70-3 (113215650): endoplasmic reticulum chaperone BiP [K09490; EC 5.6.1.10]
Sec63 (113207550): translocation protein SEC63 [K09540]
113213407: mitochondrial inner membrane protease subunit 1 [K09647; EC 3.4.21.-]
113204056: mitochondrial inner membrane protease subunit 2 [K09648; EC 3.4.21.-]
Sec61alpha (113208908): protein transport protein SEC61 subunit alpha [K10956]
SrpRbeta (113203323): signal recognition particle receptor subunit beta [K12272]
Trp1 (113217963): translocation protein SEC62 [K12275]
Spase12 (113218393): signal peptidase complex subunit 1 [K12946; EC 3.4.-.-]
Spase25 (113208267): signal peptidase complex subunit 2 [K12947; EC 3.4.-.-]
Spase22-23 (113215149): signal peptidase complex subunit 3 [K12948; EC 3.4.-.-]
twr (113205355): signal peptidase I [K13280; EC 3.4.21.89]
SrpRalpha (113202211): signal recognition particle receptor subunit alpha [K13431]
Sgt (113211282): small glutamine-rich tetratricopeptide repeat-containing protein beta [K16365]
113207588: guided entry of tail-anchored proteins factor 1 [K22384]
113205373: Golgi to ER traffic protein 4 homolog [K23387]
113201746: ubiquitin-like protein 4A [K23388]
113206199: large proline-rich protein bag6-A isoform X1 [K23390]
113202947: transmembrane protein 208 [K27164]
